Other glycan degradation - Helcococcus ovis
KEGG pathway hov00511
Organism: Helcococcus ovis (Prokaryotes > Bacteria > other Bacillota > Helcococcus)
Projected from a reference pathway through KEGG orthologs, so not all of it need apply to this organism.
Class: Metabolism > Glycan biosynthesis and metabolism

Genes:
* EQF90_005925: glycoside hydrolase family 2 TIM barrel-domain containing protein [K01190; EC 3.2.1.23]
* EQF90_005325: family 20 glycosylhydrolase [K12373; EC 3.2.1.52]
* EQF90_005885: glycoside hydrolase family 38 C-terminal domain-containing protein [K01191; EC 3.2.1.24]
